Organism: Brassica rapa
Source: PlantRegMap
Method: promoter motif matches that lie in conserved elements or pass the FunTFBS conservation filter

Targets with a functional binding site (FunTFBS) (284):
LOC103827931, LOC103828315, LOC103828341, LOC103828351, LOC103828594, LOC103828784, LOC103828946, LOC103828949, LOC103829077, LOC103829405, LOC103829733, LOC103829958, LOC103830123, LOC103830181, LOC103830324, LOC103830338, LOC103830649, LOC103830807, LOC103830879, LOC103830880, LOC103830907, LOC103830923, LOC103830990, LOC103831002, LOC103831097,
LOC103831168, LOC103831360, LOC103831463, LOC103831725, LOC103831767, LOC103832065, LOC103832189, LOC103832379, LOC103832469, LOC103832556, LOC103832557, LOC103832916, LOC103833292, LOC103833795, LOC103833878, LOC103834394, LOC103834588, LOC103834604, LOC103834685, LOC103834686, LOC103834938, LOC103834941, LOC103835033, LOC103835461, LOC103835638,
LOC103835866, LOC103836040, LOC103836130, LOC103836187, LOC103836199, LOC103836260, LOC103836413, LOC103836459, LOC103836570, LOC103836749, LOC103836769, LOC103836922, LOC103837100, LOC103837159, LOC103837359, LOC103837516, LOC103837906, LOC103838092, LOC103838783, LOC103838954, LOC103839452, LOC103840013, LOC103840033, LOC103840572, LOC103840704,
LOC103840867, LOC103841152, LOC103841356, LOC103841748, LOC103842185, LOC103842210, LOC103842295, LOC103842383, LOC103842580, LOC103842649, LOC103842882, LOC103842939, LOC103843131, LOC103843146, LOC103843271, LOC103843272, LOC103843400, LOC103843486, LOC103843489, LOC103843604, LOC103843743, LOC103843744, LOC103844001, LOC103844091, LOC103844092,
LOC103844250, LOC103844503, LOC103844566, LOC103844988, LOC103845084, LOC103845134, LOC103845293, LOC103845680, LOC103845682, LOC103845776, LOC103845785, LOC103846045, LOC103846296, LOC103846501, LOC103846583, LOC103846737, LOC103846836, LOC103846842, LOC103846945, LOC103847070, LOC103847352, LOC103847470, LOC103847670, LOC103847708, LOC103847804,
LOC103848182, LOC103848758, LOC103849002, LOC103849175, LOC103849760, LOC103850192, LOC103850266, LOC103850422, LOC103850519, LOC103850874, LOC103850880, LOC103850937, LOC103851137, LOC103851347, LOC103851522, LOC103851754, LOC103851766, LOC103851794, LOC103852013, LOC103852142, LOC103852211, LOC103852361, LOC103852398, LOC103852450, LOC103852669,
LOC103852670, LOC103852821, LOC103853005, LOC103853572, LOC103853580, LOC103853708, LOC103854197, LOC103854216, LOC103854259, LOC103854311, LOC103854349, LOC103854609, LOC103854770, LOC103854788, LOC103855723, LOC103855851, LOC103855982, LOC103856010, LOC103856031, LOC103856390, LOC103856447, LOC103856485, LOC103856709, LOC103856780, LOC103856983,
LOC103857045, LOC103857322, LOC103857329, LOC103857426, LOC103857483, LOC103857495, LOC103857561, LOC103857859, LOC103857942, LOC103857983, LOC103857988, LOC103857992, LOC103858048, LOC103858049, LOC103858197, LOC103858334, LOC103858598, LOC103858660, LOC103858968, LOC103859050, LOC103859196, LOC103859369, LOC103859431, LOC103859512, LOC103859542,
LOC103859552, LOC103859764, LOC103859796, LOC103860322, LOC103860342, LOC103860855, LOC103860930, LOC103861077, LOC103861844, LOC103861914, LOC103861934, LOC103861935, LOC103862055, LOC103862317, LOC103862446, LOC103862555, LOC103862568, LOC103862744, LOC103862791, LOC103862844, LOC103862873, LOC103862962, LOC103863222, LOC103863907, LOC103863999,
LOC103864130, LOC103864226, LOC103864425, LOC103864509, LOC103864587, LOC103864609, LOC103864619, LOC103865057, LOC103865463, LOC103865730, LOC103865839, LOC103865925, LOC103866259, LOC103866427, LOC103866568, LOC103866773, LOC103867541, LOC103867646, LOC103867943, LOC103867991, LOC103868387, LOC103868856, LOC103869045, LOC103869491, LOC103869877,
LOC103869973, LOC103870088, LOC103870099, LOC103870318, LOC103870470, LOC103870820, LOC103871384, LOC103871456, LOC103871946, LOC103872022, LOC103872122, LOC103872360, LOC103872377, LOC103872417, LOC103872618, LOC103872729, LOC103872809, LOC103872875, LOC103873783, LOC103873891, LOC103873964, LOC103873999, LOC103874056, LOC103874094, LOC103874176,
LOC103874385, LOC103874386, LOC103874499, LOC103875018, LOC103875193, LOC103875237, LOC103875238, LOC103875400, LOC103875434

Targets with a motif in a conserved element (455):
LOC103827549, LOC103827567, LOC103827569, LOC103827603, LOC103827918, LOC103827959, LOC103828046, LOC103828098, LOC103828146, LOC103828433, LOC103828626, LOC103829157, LOC103829396, LOC103829409, LOC103829709, LOC103829768, LOC103829889, LOC103830382, LOC103830417, LOC103830513, LOC103830521, LOC103830542, LOC103830979, LOC103831524, LOC103831555,
LOC103831731, LOC103831742, LOC103831766, LOC103831999, LOC103832022, LOC103832225, LOC103832232, LOC103832402, LOC103832477, LOC103832494, LOC103832499, LOC103832500, LOC103832727, LOC103833041, LOC103833417, LOC103833678, LOC103833787, LOC103834275, LOC103834312, LOC103834403, LOC103834412, LOC103834414, LOC103834513, LOC103834524, LOC103834526,
LOC103834647, LOC103834687, LOC103834713, LOC103834781, LOC103834887, LOC103834896, LOC103834943, LOC103835121, LOC103835128, LOC103835169, LOC103835181, LOC103835192, LOC103835252, LOC103835455, LOC103835577, LOC103835617, LOC103835847, LOC103835994, LOC103836416, LOC103836465, LOC103836497, LOC103836694, LOC103836718, LOC103836719, LOC103836797,
LOC103836837, LOC103836838, LOC103837082, LOC103837087, LOC103837184, LOC103837254, LOC103837340, LOC103837461, LOC103837535, LOC103837882, LOC103837893, LOC103838245, LOC103838300, LOC103838461, LOC103838887, LOC103838993, LOC103839237, LOC103839325, LOC103839503, LOC103839540, LOC103840035, LOC103840299, LOC103840314, LOC103840487, LOC103840773,
LOC103840943, LOC103841066, LOC103841303, LOC103841319, LOC103841389, LOC103841545, LOC103841564, LOC103841612, LOC103841613, LOC103841754, LOC103841859, LOC103841915, LOC103841954, LOC103842107, LOC103842150, LOC103842306, LOC103842429, LOC103842698, LOC103842720, LOC103842746, LOC103842813, LOC103842923, LOC103842925, LOC103843021, LOC103843214,
LOC103843644, LOC103843700, LOC103843771, LOC103843774, LOC103843805, LOC103843819, LOC103843999, LOC103844078, LOC103844270, LOC103844346, LOC103844495, LOC103844569, LOC103844616, LOC103844627, LOC103844673, LOC103844805, LOC103844866, LOC103844881, LOC103844983, LOC103845089, LOC103845246, LOC103845249, LOC103845328, LOC103845552, LOC103845584,
LOC103845706, LOC103845708, LOC103845744, LOC103845815, LOC103845823, LOC103845862, LOC103845931, LOC103846101, LOC103846339, LOC103846348, LOC103846349, LOC103846413, LOC103846436, LOC103846520, LOC103846540, LOC103846561, LOC103846562, LOC103846760, LOC103846780, LOC103846794, LOC103847007, LOC103847187, LOC103847188, LOC103847364, LOC103847372,
LOC103847438, LOC103847473, LOC103847743, LOC103848101, LOC103848105, LOC103848751, LOC103848802, LOC103849025, LOC103849138, LOC103849567, LOC103849586, LOC103849671, LOC103849735, LOC103850065, LOC103850078, LOC103850167, LOC103850248, LOC103850611, LOC103850629, LOC103850818, LOC103850856, LOC103850865, LOC103850952, LOC103850954, LOC103851008,
LOC103851212, LOC103851297, LOC103851558, LOC103851573, LOC103851583, LOC103851765, LOC103851896, LOC103852008, LOC103852049, LOC103852104, LOC103852309, LOC103852424, LOC103852473, LOC103852843, LOC103852956, LOC103853010, LOC103853097, LOC103853204, LOC103853232, LOC103853281, LOC103853341, LOC103853431, LOC103853434, LOC103853435, LOC103853458,
LOC103853471, LOC103853494, LOC103853508, LOC103853662, LOC103853688, LOC103853876, LOC103853883, LOC103853909, LOC103854215, LOC103854240, LOC103854389, LOC103854432, LOC103854451, LOC103854498, LOC103854512, LOC103854537, LOC103854682, LOC103854785, LOC103854794, LOC103854905, LOC103854934, LOC103855578, LOC103855607, LOC103855712, LOC103855775,
LOC103855838, LOC103855850, LOC103855918, LOC103856117, LOC103856134, LOC103856154, LOC103856188, LOC103856189, LOC103856323, LOC103856378, LOC103856624, LOC103856872, LOC103857000, LOC103857017, LOC103857077, LOC103857227, LOC103857259, LOC103857350, LOC103857355, LOC103857659, LOC103857747, LOC103857818, LOC103857908, LOC103858023, LOC103858065,
LOC103858198, LOC103858393, LOC103858412, LOC103858551, LOC103858552, LOC103858703, LOC103858780, LOC103858849, LOC103859092, LOC103859237, LOC103859291, LOC103859430, LOC103859453, LOC103859454, LOC103859472, LOC103859561, LOC103859625, LOC103859674, LOC103859693, LOC103859694, LOC103859706, LOC103859869, LOC103860247, LOC103860437, LOC103860514,
LOC103860600, LOC103860664, LOC103860731, LOC103861032, LOC103861488, LOC103861505, LOC103861509, LOC103861527, LOC103861578, LOC103861691, LOC103861694, LOC103861824, LOC103861975, LOC103862243, LOC103862369, LOC103862431, LOC103862496, LOC103862556, LOC103862557, LOC103862585, LOC103862710, LOC103862743, LOC103862852, LOC103863063, LOC103863073,
LOC103863109, LOC103863263, LOC103863366, LOC103863772, LOC103863965, LOC103864018, LOC103864471, LOC103864620, LOC103864750, LOC103864781, LOC103864866, LOC103864909, LOC103864919, LOC103864966, LOC103865096, LOC103865103, LOC103865112, LOC103865114, LOC103865194, LOC103865281, LOC103865319, LOC103865329, LOC103865427, LOC103865433, LOC103865434,
LOC103865490, LOC103865859, LOC103865891, LOC103865904, LOC103865952, LOC103865978, LOC103866154, LOC103866159, LOC103866209, LOC103866222, LOC103866309, LOC103866366, LOC103866648, LOC103866697, LOC103866842, LOC103866892, LOC103866942, LOC103866943, LOC103866977, LOC103867055, LOC103867154, LOC103867162, LOC103867285, LOC103867287, LOC103867465,
LOC103867571, LOC103867591, LOC103867626, LOC103867643, LOC103867902, LOC103867914, LOC103868003, LOC103868065, LOC103868127, LOC103868196, LOC103868252, LOC103868476, LOC103868919, LOC103869152, LOC103869533, LOC103869641, LOC103869726, LOC103869728, LOC103869914, LOC103869928, LOC103870144, LOC103870240, LOC103870244, LOC103870266, LOC103870267,
LOC103870482, LOC103870594, LOC103870638, LOC103870659, LOC103870745, LOC103870891, LOC103870983, LOC103871076, LOC103871118, LOC103871305, LOC103871439, LOC103871591, LOC103871652, LOC103871793, LOC103871796, LOC103871868, LOC103871870, LOC103872003, LOC103872077, LOC103872341, LOC103872398, LOC103872399, LOC103872401, LOC103872602, LOC103872727,
LOC103872740, LOC103873113, LOC103873236, LOC103873237, LOC103873241, LOC103873314, LOC103873367, LOC103873738, LOC103873771, LOC103873941, LOC103874190, LOC103874193, LOC103874198, LOC103874297, LOC103874346, LOC103874359, LOC103874498, LOC103874572, LOC103874639, LOC103874973, LOC103875052, LOC103875225, LOC103875335, LOC103875372, MIR5713,
TRNAA-UGC, TRNAQ-CUG, TRNAQ-UUG, TRNAR-CCG, TRNAR-UCG

Regulon: LOC103852745 targets
Product: transcription factor TCP22
